A KEGG organism pathway
Organism: Dialister pneumosintes (Prokaryotes > Bacteria > other Bacillota > Dialister)
Genes are placed on KEGG's reference pathway by orthology. The organism may not use every step.

[Reactions]
- Phenylpyruvate <=> L-Phenylalanine. L-Phenylalanine + 2-Oxoglutarate <=> Phenylpyruvate + L-Glutamate (R00694, EC 2.6.1.57). Catalysed by aromatic-amino-acid transaminase: BCB69_00590.
- 2-Phenylacetamide => Phenylacetic acid. 2-Phenylacetamide + H2O <=> Phenylacetic acid + Ammonia (R02540, EC 3.5.1.4). Catalysed by amidase: BCB69_05545.

The pathway described above: Phenylalanine metabolism - Dialister pneumosintes
KEGG pathway dpn00360
Class: Metabolism > Amino acid metabolism
